N-acetylneuraminate degradation in Chionis minor

Class: Amino-sugar metabolism. Proteins placed by automatic annotation (unreviewed entries).

Sub-pathway: D-fructose 6-phosphate from N-acetylneuraminate
Step 4 of 5: N-acetylglucosamine-6-phosphate deacetylase (EC 3.5.1.25). Genes: Amdhd2 (CHIMIN_R06582, A0A7K7FMX9)
  N-acetyl-D-glucosamine 6-phosphate + H2O = D-glucosamine 6-phosphate + acetate [RHEA:22936]
